Pathway: Caprolactam degradation - Pseudomonas lurida
KEGG pathway pfx00930
Organism: Pseudomonas lurida (Prokaryotes > Bacteria > other Gammaproteobacteria > Pseudomonas)
Genes are placed on KEGG's reference pathway by orthology. The organism may not use every step.
Class: Metabolism > Xenobiotics biodegradation and metabolism

Reactions
* 5-Carboxy-2-pentenoyl-CoA => (3S)-3-Hydroxyadipyl-CoA. 5-Carboxy-2-pentenoyl-CoA + H2O <=> (3S)-3-Hydroxyadipyl-CoA (R06942, EC 4.2.1.17). Catalysed by enoyl-CoA hydratase: A7318_13320; 3-hydroxyacyl-CoA dehydrogenase / enoyl-CoA hydratase / 3-hydroxybutyryl-CoA epimerase: A7318_20155; 3-hydroxyacyl-CoA dehydrogenase / enoyl-CoA hydratase / 3-hydroxybutyryl-CoA epimerase / enoyl-CoA isomerase: A7318_06920.
* (3S)-3-Hydroxyadipyl-CoA => 3-Oxoadipyl-CoA. (3S)-3-Hydroxyadipyl-CoA + NAD+ <=> 3-Oxoadipyl-CoA + NADH + H+ (R06941, EC 1.1.1.35). Catalysed by 3-hydroxyacyl-CoA dehydrogenase / enoyl-CoA hydratase / 3-hydroxybutyryl-CoA epimerase: A7318_20155; 3-hydroxyacyl-CoA dehydrogenase / enoyl-CoA hydratase / 3-hydroxybutyryl-CoA epimerase / enoyl-CoA isomerase: A7318_06920.
* Cyclohexyl isocyanide => N-Cyclohexylformamide. N-Cyclohexylformamide <=> Cyclohexyl isocyanide + H2O (R05771, EC 4.2.1.103). Catalysed by cyclohexyl-isocyanide hydratase: A7318_08895.
* Cyclohexane => Cyclohexanol. Cyclohexane + Oxygen + NADH + H+ <=> Cyclohexanol + NAD+ + H2O (R06945, EC 1.14.15.3). Catalysed by alkane 1-monooxygenase: A7318_14550.
